MapMan bin: Secondary metabolism > terpenoids > cycloartenol biosynthesis > cycloartenol synthase
Species: Brassica oleracea
Database: MapMan bin assignment (PLAZA 5.0)
Identifier: 9.1.5.3
Parent bin: Secondary metabolism > terpenoids > cycloartenol biosynthesis

Genes assigned to this bin (2):
- BolC3t17835H
- BolC7t41883H
